Organism: Aquilegia oxysepala
Source: MapMan bin assignment (PLAZA 5.0)

Receptor (3):
Aqoxy6G01496, Aqoxy1G02283, Aqoxy4G00615

MapMan bin: Phytohormone action > signalling peptides > NCRP (non-cysteine-rich-peptide) category > IDL-peptide activity
Identifier: 11.10.1.5
Parent bin: Phytohormone action > signalling peptides > NCRP (non-cysteine-rich-peptide) category
Child terms with annotated genes: Phytohormone action > signalling peptides > NCRP (non-cysteine-rich-peptide) category > IDL-peptide activity > IDA/IDL-peptide receptor (HAESA) (3)
